Organism: Eragrostis curvula
Source: MapMan bin assignment (PLAZA 5.0)

Genes assigned to this bin (1):
- EJB05_39511

MapMan bin: RNA processing > organelle machinery > plastidial mRNA stabilisation > ribonucleoprotein (CP33b)
Identifier: 16.11.2.4
Parent bin: RNA processing > organelle machinery > plastidial mRNA stabilisation
